Pathway: Propanoate metabolism - Capnocytophaga stomatis
KEGG pathway csto00640
Organism: Capnocytophaga stomatis (Prokaryotes > Bacteria > Bacteroidota > Capnocytophaga)
Genes are placed on KEGG's reference pathway by orthology. The organism may not use every step.
Class: Metabolism > Carbohydrate metabolism

Reactions:
  (R)-Methylmalonyl-CoA <=> Succinyl-CoA (R00833, EC 5.4.99.2). Catalysed by methylmalonyl-CoA mutase: CGC58_02955.
  Propanoyl-CoA <=> Propionyladenylate. Propionyladenylate + CoA <=> AMP + Propanoyl-CoA (R00926, EC 6.2.1.1). Catalysed by acetyl-CoA synthetase: acs (CGC58_02060).
  Propionyladenylate <=> Propanoate. ATP + Propanoate <=> Diphosphate + Propionyladenylate (R01354, EC 6.2.1.1). Catalysed by acetyl-CoA synthetase: acs.
  Propanoyl phosphate <=> Propanoyl-CoA. Propanoyl-CoA + Orthophosphate <=> Propanoyl phosphate + CoA (R00921, EC 2.3.1.8). Catalysed by phosphate acetyltransferase: CGC58_00895.
  Enzyme N6-(dihydrolipoyl)lysine => Enzyme N6-(lipoyl)lysine. Enzyme N6-(dihydrolipoyl)lysine + NAD+ <=> Enzyme N6-(lipoyl)lysine + NADH + H+ (R07618, EC 1.8.1.4). Catalysed by dihydrolipoyl dehydrogenase: lpdA (CGC58_01100), lpdA (CGC58_00470).
  Propanoate <=> Propanoyl phosphate. ATP + Propanoate <=> ADP + Propanoyl phosphate (R01353, EC 2.7.2.1). Catalysed by acetate kinase: CGC58_00885.
  Acetyl-CoA => Malonyl-CoA. ATP + Acetyl-CoA + HCO3- <=> ADP + Orthophosphate + Malonyl-CoA (R00742, EC 6.4.1.2). Catalysed by acetyl-CoA carboxylase, biotin carboxylase subunit: accC (CGC58_11000); acetyl-CoA carboxylase carboxyl transferase subunit alpha: CGC58_07725; acetyl-CoA carboxylase carboxyl transferase subunit beta: CGC58_04725; acetyl-CoA carboxylase biotin carboxyl carrier protein: accB (CGC58_10995).
  Succinate <=> Succinyl-CoA. ATP + Succinate + CoA <=> ADP + Orthophosphate + Succinyl-CoA (R00405, EC 6.2.1.5). Catalysed by succinyl-CoA synthetase alpha subunit: CGC58_10745; succinyl-CoA synthetase beta subunit: CGC58_01875.
  Glycerone phosphate => Methylglyoxal. Glycerone phosphate <=> Methylglyoxal + Orthophosphate (R01016, EC 4.2.3.3). Catalysed by methylglyoxal synthase: CGC58_02875.
